A KEGG organism pathway
Organism: Edaphobacter sp. 12200R-103 (Prokaryotes > Bacteria > Acidobacteriota > Edaphobacter)
Derived from the reference map by orthology, which does not show that the pathway is active here.

Reaction sequence 1
(1) Oxaloacetate + Acetyl-CoA <=> Citrate. Citrate + CoA <=> Acetyl-CoA + H2O + Oxaloacetate (R00351, EC 2.3.3.5). Catalysed by 2-methylcitrate synthase: GWR55_09200.
(2) Citrate <=> Isocitrate. Citrate <=> cis-Aconitate + H2O (R01325, EC 4.2.1.3). Catalysed by aconitate hydratase A / 2-methylisocitrate dehydratase: GWR55_13380. Then: Isocitrate <=> cis-Aconitate + H2O (R01900, EC 4.2.1.3). Catalysed by aconitate hydratase A / 2-methylisocitrate dehydratase: GWR55_13380. Alternatively: Citrate <=> Isocitrate (R01324, EC 4.2.1.3). Catalysed by aconitate hydratase A / 2-methylisocitrate dehydratase: GWR55_13380.
(3) Isocitrate => 2-Oxoglutarate. Isocitrate + NADP+ <=> Oxalosuccinate + NADPH + H+ (R01899, EC 1.1.1.42). Catalysed by isocitrate dehydrogenase: GWR55_06030. Then: Oxalosuccinate <=> 2-Oxoglutarate + CO2 (R00268, EC 1.1.1.42). Catalysed by isocitrate dehydrogenase: GWR55_06030. Alternatively: Isocitrate + NADP+ <=> 2-Oxoglutarate + CO2 + NADPH + H+ (R00267, EC 1.1.1.42). Catalysed by isocitrate dehydrogenase: GWR55_06030. Alternatively: Isocitrate + NAD+ <=> 2-Oxoglutarate + CO2 + NADH + H+ (R00709, EC 1.1.1.41). Catalysed by isocitrate dehydrogenase (NAD+): GWR55_10605.

Reaction sequence 2
(1) Pyruvate + Thiamin diphosphate => 2-(alpha-Hydroxyethyl)thiamine diphosphate. Pyruvate + Thiamin diphosphate <=> 2-(alpha-Hydroxyethyl)thiamine diphosphate + CO2 (R00014, EC 1.2.4.1). Catalysed by pyruvate dehydrogenase E1 component: aceE (GWR55_05310).
(2) 2-(alpha-Hydroxyethyl)thiamine diphosphate + Enzyme N6-(lipoyl)lysine <=> [Dihydrolipoyllysine-residue acetyltransferase] S-acetyldihydrolipoyllysine + Thiamin diphosphate (R03270, EC 1.2.4.1). Catalysed by pyruvate dehydrogenase E1 component: aceE.
(3) [Dihydrolipoyllysine-residue acetyltransferase] S-acetyldihydrolipoyllysine <=> Acetyl-CoA + Enzyme N6-(dihydrolipoyl)lysine. Acetyl-CoA + Enzyme N6-(dihydrolipoyl)lysine <=> CoA + [Dihydrolipoyllysine-residue acetyltransferase] S-acetyldihydrolipoyllysine (R02569, EC 2.3.1.12). Catalysed by pyruvate dehydrogenase E2 component (dihydrolipoyllysine-residue acetyltransferase): GWR55_14050.
Alternative to steps 1-3: Pyruvate => Acetyl-CoA. Pyruvate + CoA + NAD+ <=> Acetyl-CoA + CO2 + NADH + H+ (R00209, EC 1.2.1.104). Catalysed by pyruvate dehydrogenase E1 component: aceE; dihydrolipoyl dehydrogenase: lpdA (GWR55_14080); pyruvate dehydrogenase E2 component (dihydrolipoyllysine-residue acetyltransferase): GWR55_14050.
(4) Enzyme N6-(dihydrolipoyl)lysine <=> Enzyme N6-(lipoyl)lysine. Enzyme N6-(dihydrolipoyl)lysine + NAD+ <=> Enzyme N6-(lipoyl)lysine + NADH + H+ (R07618, EC 1.8.1.4). Catalysed by dihydrolipoyl dehydrogenase: lpdA.

Reaction sequence 3 (genes listed for only part of it)
(1) Acetyl-CoA + Oxaloacetate <=> Citrate. Reaction R00351 (GWR55_09200), as in step 1 of reaction sequence 1.
(2) Citrate <=> Isocitrate. Reaction R01325 (GWR55_13380), as in step 2 of reaction sequence 1. Then: Reaction R01900 (GWR55_13380), as in step 2 of reaction sequence 1. Alternatively: Reaction R01324 (GWR55_13380), as in step 2 of reaction sequence 1.
(3) Isocitrate => 2-Oxoglutarate. Reaction R01899 (GWR55_06030), as in step 3 of reaction sequence 1. Then: Reaction R00268 (GWR55_06030), as in step 3 of reaction sequence 1. Alternatively: Reaction R00267 (GWR55_06030), as in step 3 of reaction sequence 1. Alternatively: Reaction R00709 (GWR55_10605), as in step 3 of reaction sequence 1.
(4) 2-Oxoglutarate + Enzyme N6-(lipoyl)lysine => [Dihydrolipoyllysine-residue succinyltransferase] S-succinyldihydrolipoyllysine. 2-Oxoglutarate + Thiamin diphosphate <=> 3-Carboxy-1-hydroxypropyl-ThPP + CO2 (R00621, EC 1.2.4.2). Catalysed by 2-oxoglutarate dehydrogenase E1 component: GWR55_08590. Then: 3-Carboxy-1-hydroxypropyl-ThPP + Enzyme N6-(lipoyl)lysine <=> [Dihydrolipoyllysine-residue succinyltransferase] S-succinyldihydrolipoyllysine + Thiamin diphosphate (R03316, EC 1.2.4.2). Catalysed by 2-oxoglutarate dehydrogenase E1 component: GWR55_08590. Alternatively: 2-Oxoglutarate + Enzyme N6-(lipoyl)lysine <=> [Dihydrolipoyllysine-residue succinyltransferase] S-succinyldihydrolipoyllysine + CO2 (R01700, EC 1.2.4.2). Catalysed by 2-oxoglutarate dehydrogenase E1 component: GWR55_08590.
(5) [Dihydrolipoyllysine-residue succinyltransferase] S-succinyldihydrolipoyllysine <=> Succinyl-CoA + Enzyme N6-(dihydrolipoyl)lysine. Reaction R02570. No gene is listed for this step.
(6) Enzyme N6-(dihydrolipoyl)lysine <=> Enzyme N6-(lipoyl)lysine. Reaction R07618 (lpdA), as in step 4 of reaction sequence 2.
(7) Succinyl-CoA <=> Succinate. ATP + Succinate + CoA <=> ADP + Orthophosphate + Succinyl-CoA (R00405, EC 6.2.1.5). Catalysed by succinyl-CoA synthetase alpha subunit: sucD (GWR55_11065); succinyl-CoA synthetase beta subunit: sucC (GWR55_11070).
(8) Succinate <=> Fumarate. Quinone + Succinate <=> Hydroquinone + Fumarate (R02164, EC 1.3.5.1). Catalysed by succinate dehydrogenase flavoprotein subunit: sdhA (GWR55_05965); succinate dehydrogenase iron-sulfur subunit: sdhB (GWR55_05980); succinate dehydrogenase cytochrome b subunit: GWR55_05960.
(9) Fumarate <=> (S)-Malate. (S)-Malate <=> Fumarate + H2O (R01082, EC 4.2.1.2). Catalysed by fumarate hydratase, class I: GWR55_10770.
(10) (S)-Malate <=> Oxaloacetate. (S)-Malate + NAD+ <=> Oxaloacetate + NADH + H+ (R00342, EC 1.1.1.37). Catalysed by malate dehydrogenase: mdh (GWR55_06020).

Further reactions
Oxaloacetate => Phosphoenolpyruvate. GTP + Oxaloacetate <=> GDP + Phosphoenolpyruvate + CO2 (R00431, EC 4.1.1.32). Catalysed by phosphoenolpyruvate carboxykinase (GTP): GWR55_08560.
Oxaloacetate => Phosphoenolpyruvate. ITP + Oxaloacetate <=> IDP + Phosphoenolpyruvate + CO2 (R00726, EC 4.1.1.32). Catalysed by phosphoenolpyruvate carboxykinase (GTP): GWR55_08560.

Name of this pathway: Citrate cycle (TCA cycle) - Edaphobacter sp. 12200R-103
KEGG pathway eda00020
Class: Metabolism > Carbohydrate metabolism

Modules complete in this genome
Citrate cycle, first carbon oxidation, oxaloacetate => 2-oxoglutarate (M00010)
Gluconeogenesis, oxaloacetate => fructose-6P (M00003)
Pyruvate oxidation, pyruvate => acetyl-CoA (M00307)
